1206741.4 (emmamglass/ProbioticsAndWomensHealth): Naphthalene degradation
Organism: Nocardia concava NBRC 100430
5 reactions and 21 genes.
The model file names no subsystems; reactions are grouped by the subsystem or pathway that their identifiers have in BiGG, VMH, KEGG or MetaCyc, so a group may be only a fragment of its pathway.
Gene identifiers with a prefix, such as ret:RHE_CH00460, appear to be sequence matches in KEGG and can belong to other species.

- (2-Naphthyl)methanol + NAD ⇌ 2-Naphthaldehyde + NADH + H+ in the cytosol. Alcohol:Nad+ Oxidoreductase (EC 1.1.1.1), encoded by ret:RHE_CH00460 or efq:DR75_2149 or nzo:SAMEA4504057_0298 or hya:HY04AAS1_1631 or btk:BT9727_3273 or bxe:Bxe_C1266 or nfa:NFA_35620 or lpl:lp_0082 or nsr:NS506_01729 or nsr:NS506_05404 or lbi:LEPBI_I3293 or bll:BLJ_0603 or gym:GYMC10_3212 or nfa:NFA_38820 or rer:RER_26460.
- 1-Naphthalenemethanol + NAD ⇌ 1-Naphthaldehyde + NADH + H+ in the cytosol. 1-Hydroxymethylnaphthalene:Nad+ Oxidoreductase (EC 1.1.1.1), encoded by ret:RHE_CH00460 or efq:DR75_2149 or nzo:SAMEA4504057_0298 or hya:HY04AAS1_1631 or btk:BT9727_3273 or bxe:Bxe_C1266 or nfa:NFA_35620 or lpl:lp_0082 or nsr:NS506_01729 or nsr:NS506_05404 or lbi:LEPBI_I3293 or bll:BLJ_0603 or gym:GYMC10_3212 or nfa:NFA_38820 or rer:RER_26460.
- m-Cresotic acid + NADH + O2 + 2 H+ → 4-Methylcatechol + H2O + NAD + CO2 in the cytosol. Salicylate,Nadh:Oxygen Oxidoreductase (1-Hydroxylating,Decarboxylating) (EC 1.14.13.1), encoded by aca:ACP_1941 or bbr:BB2778 or ssur:ATE40_013555 or eba:ebA5612 or nsr:NS506_04159 or cup:BKK80_09605.
- 3-Methylsalicylate + NADH + O2 + 2 H+ → 3-Methylcatechol + H2O + NAD + CO2 in the cytosol. Salicylate,Nadh:Oxygen Oxidoreductase (1-Hydroxylating,Decarboxylating) (EC 1.14.13.1), encoded by aca:ACP_1941 or bbr:BB2778 or ssur:ATE40_013555 or eba:ebA5612 or nsr:NS506_04159 or cup:BKK80_09605.
- 4-Hydroxymethylsalicylate + NADH + O2 + 2 H+ → 4-Hydroxymethylcatechol + H2O + NAD + CO2 in the cytosol. Salicylate,Nadh:Oxygen Oxidoreductase (1-Hydroxylating,Decarboxylating) (EC 1.14.13.1), encoded by aca:ACP_1941 or bbr:BB2778 or ssur:ATE40_013555 or eba:ebA5612 or nsr:NS506_04159 or cup:BKK80_09605.

Genes: ret:RHE_CH00460, efq:DR75_2149, nzo:SAMEA4504057_0298, hya:HY04AAS1_1631, btk:BT9727_3273, bxe:Bxe_C1266, nfa:NFA_35620, lpl:lp_0082, nsr:NS506_01729, nsr:NS506_05404, lbi:LEPBI_I3293, bll:BLJ_0603, gym:GYMC10_3212, nfa:NFA_38820, rer:RER_26460, aca:ACP_1941, bbr:BB2778, ssur:ATE40_013555, eba:ebA5612, nsr:NS506_04159, cup:BKK80_09605